MapMan bin: Cell cycle organisation > DNA replication > preinitiation > origin recognition complex
Species: Asparagus officinalis
Database: MapMan bin assignment (PLAZA 5.0)
Identifier: 13.2.1.1
Parent bin: Cell cycle organisation > DNA replication > preinitiation
Child terms with annotated genes: Cell cycle organisation > DNA replication > preinitiation > origin recognition complex > component ORC1 (1); Cell cycle organisation > DNA replication > preinitiation > origin recognition complex > component ORC2 (1); Cell cycle organisation > DNA replication > preinitiation > origin recognition complex > component ORC3 (1); Cell cycle organisation > DNA replication > preinitiation > origin recognition complex > component ORC4 (1); Cell cycle organisation > DNA replication > preinitiation > origin recognition complex > component ORC5 (1); Cell cycle organisation > DNA replication > preinitiation > origin recognition complex > component ORC6 (2)

Cell cycle organisation > DNA replication > preinitiation > origin recognition complex > component ORC1 (1):
- evm.TU.AsparagusV1_08.1022.V1.1

Cell cycle organisation > DNA replication > preinitiation > origin recognition complex > component ORC2 (1):
evm.TU.AsparagusV1_Unassigned.762.V1.1

Cell cycle organisation > DNA replication > preinitiation > origin recognition complex > component ORC3 (1):
evm.TU.AsparagusV1_10.57.V1.1

Cell cycle organisation > DNA replication > preinitiation > origin recognition complex > component ORC4 (1):
evm.TU.AsparagusV1_01.3192.V1.1

Cell cycle organisation > DNA replication > preinitiation > origin recognition complex > component ORC5 (1):
- evm.TU.AsparagusV1_03.2113.V1.1

Cell cycle organisation > DNA replication > preinitiation > origin recognition complex > component ORC6 (2):
evm.TU.AsparagusV1_07.3522.V1.1, evm.TU.AsparagusV1_07.3937.V1.1
